Thiamine diphosphate biosynthesis in Paenibacillus stellifer

Class: Cofactor biosynthesis. Proteins placed by automatic annotation (unreviewed entries).

Sub-pathway: 4-methyl-5-(2-phosphoethyl)-thiazole from 5-(2-hydroxyethyl)-4-methylthiazole
Step 1 of 1: hydroxyethylthiazole kinase (EC 2.7.1.50). Genes: thiM (PSTEL_12705, A0A089LX51)
  5-(2-hydroxyethyl)-4-methylthiazole + ATP = 4-methyl-5-(2-phosphooxyethyl)-thiazole + ADP + H(+) [RHEA:24212]

Sub-pathway: thiamine phosphate from 4-amino-2-methyl-5-diphosphomethylpyrimidine and 4-methyl-5-(2-phosphoethyl)-thiazole
Step 1 of 1: thiamine phosphate synthase (EC 2.5.1.3). Genes: thiE (PSTEL_12690, A0A089LUL8)
  4-methyl-5-(2-phosphooxyethyl)-thiazole + 4-amino-2-methyl-5-(diphosphooxymethyl)pyrimidine + H(+) = thiamine phosphate + diphosphate [RHEA:22328]
  2-(2-carboxy-4-methylthiazol-5-yl)ethyl phosphate + 4-amino-2-methyl-5-(diphosphooxymethyl)pyrimidine + 2 H(+) = thiamine phosphate + CO2 + diphosphate [RHEA:47848]
  2-[(2R,5Z)-2-carboxy-4-methylthiazol-5(2H)-ylidene]ethyl phosphate + 4-amino-2-methyl-5-(diphosphooxymethyl)pyrimidine + 2 H(+) = thiamine phosphate + CO2 + diphosphate [RHEA:47844]

Not placed at a step:
Member: tRNA uracil 4-sulfurtransferase (EC 2.8.1.4). Genes: thiI (PSTEL_19620, A0A089LVS7)
  [ThiI sulfur-carrier protein]-S-sulfanyl-L-cysteine + a uridine in tRNA + 2 reduced [2Fe-2S]-[ferredoxin] + ATP + H(+) = [ThiI sulfur-carrier protein]-L-cysteine + a 4-thiouridine in tRNA + 2 oxidized [2Fe-2S]-[ferredoxin] + AMP + diphosphate [RHEA:24176]
  [ThiS sulfur-carrier protein]-C-terminal Gly-Gly-AMP + S-sulfanyl-L-cysteinyl-[cysteine desulfurase] + AH2 = [ThiS sulfur-carrier protein]-C-terminal-Gly-aminoethanethioate + L-cysteinyl-[cysteine desulfurase] + A + AMP + 2 H(+) [RHEA:43340]
Member: phosphomethylpyrimidine synthase (EC 4.1.99.17). Genes: thiC (PSTEL_15280, A0A089N648)
  5-amino-1-(5-phospho-beta-D-ribosyl)imidazole + S-adenosyl-L-methionine = 4-amino-2-methyl-5-(phosphooxymethyl)pyrimidine + CO + 5'-deoxyadenosine + formate + L-methionine + 3 H(+) [RHEA:24840]
Member: thiazole synthase (EC 2.8.1.10). Genes: thiG (PSTEL_10080, A0A089N3Y0)
  [ThiS sulfur-carrier protein]-C-terminal-Gly-aminoethanethioate + 2-iminoacetate + 1-deoxy-D-xylulose 5-phosphate = [ThiS sulfur-carrier protein]-C-terminal Gly-Gly + 2-[(2R,5Z)-2-carboxy-4-methylthiazol-5(2H)-ylidene]ethyl phosphate + 2 H2O + H(+) [RHEA:26297]
